A KEGG organism pathway
Organism: Ostreococcus tauri (Eukaryotes > Plants > Green algae > Mamiellophyceae)
Genes are placed on KEGG's reference pathway by orthology. The organism may not use every step.

Genes:
  OT_ostta01g00560: Dynein light chain, type 1/2 [K10418]
  OT_ostta14g00070: Dynein heavy chain [K10408]
  OT_ostta06g04460: Dynein heavy chain [K10408]
  OT_ostta12g01320: Tubulin/FtsZ, 2-layer sandwich domain [K07374]
  OT_ostta08g03710: Tubulin/FtsZ, 2-layer sandwich domain [K07374]
  OT_ostta01g04320: Tubulin/FtsZ, 2-layer sandwich domain [K07375]
  OT_ostta01g02210: Beta tubulin, autoregulation binding site [K07375]
  OT_ostta02g01520: Tubulin/FtsZ, 2-layer sandwich domain [K10389]
  OT_ostta04g00460: P-loop containing nucleoside triphosphate hydrolase [K10398]
  OT_ostta08g01900: P-loop containing nucleoside triphosphate hydrolase [K11498]
  OT_ostta04g04480: P-loop containing nucleoside triphosphate hydrolase [K26157]
  OT_ostta08g03970: P-loop containing nucleoside triphosphate hydrolase [K10397]
  OT_ostta08g00900: P-loop containing nucleoside triphosphate hydrolase [K10400]
  OT_ostta18g01040: P-loop containing nucleoside triphosphate hydrolase [K10393]
  OT_ostta10g02410: P-loop containing nucleoside triphosphate hydrolase [K10393]
  OT_ostta10g00680: P-loop containing nucleoside triphosphate hydrolase [K10405; EC 5.6.1.4]
  OT_ostta04g03110: P-loop containing nucleoside triphosphate hydrolase [K10405; EC 5.6.1.4]
  OT_ostta06g03320: IQ motif, EF-hand binding site [K10357]
  OT_ostta16g00430: Actin/actin-like conserved site [K10355]

The pathway described above: Motor proteins - Ostreococcus tauri
KEGG pathway ota04814
Class: Cellular Processes > Cell motility
